One subsystem of AGORA2 Treponema denticola AL 2, a genome-scale metabolic model of Treponema denticola AL 2, version 2.01: 10 reactions and 6 genes.

1. 5aizc decarboxylase, EC 4.1.1.21
   5-amino-1-(5-phospho-D-ribosyl)imidazole-4-carboxylate + H+ => 5-amino-1-(5-phospho-D-ribosyl)imidazole + CO2  (cytosol)
   Genes: (unknown gene and HMPREF9730_RS04990) or HMPREF9730_RS04990
   MetaNetX MNXR81638

2. Adenosine Deaminase, EC 3.5.4.4
   Adenosine + H2O + H+ => Inosine + Ammonium  (cytosol)
   Genes: HMPREF9730_RS07335
   Rhea 24411; KEGG R01560; MetaNetX MNXR95432

3. Purine-Nucleoside Phosphorylase (Inosine), EC 2.4.2.1, 2.4.2.15
   Inosine + phosphate <=> Hypoxanthine + alpha-D-Ribose 1-phosphate  (cytosol)
   Genes: HMPREF9730_RS06065
   Rhea 27649; KEGG R01863; MetaNetX MNXR103347

4. Purine-Nucleoside Phosphorylase (Deoxyinosine), EC 2.4.2.1, 2.4.2.4
   Deoxyinosine + phosphate <=> 2-Deoxy-D-ribose 1-phosphate + Hypoxanthine  (cytosol)
   Genes: HMPREF9730_RS06065
   Rhea 27753; KEGG R02748; MetaNetX MNXR103348

5. Purine-Nucleoside Phosphorylase (Deoxyadenosine), EC 2.4.2.1
   2-deoxyadenosine + phosphate <=> 2-Deoxy-D-ribose 1-phosphate + Adenine  (cytosol)
   Genes: HMPREF9730_RS06065
   Rhea 27745; KEGG R02557; MetaNetX MNXR103344

6. Purine-Nucleoside Phosphorylase (Deoxyguanosine), EC 2.4.2.1, 2.4.2.4
   Deoxyguanosine + phosphate <=> 2-Deoxy-D-ribose 1-phosphate + Guanine  (cytosol)
   Genes: HMPREF9730_RS06065
   Rhea 27741; KEGG R01969; MetaNetX MNXR103346

7. Purine-Nucleoside Phosphorylase (Guanosine), EC 2.4.2.1, 2.4.2.15
   Guanosine + phosphate <=> Guanine + alpha-D-Ribose 1-phosphate  (cytosol)
   Genes: HMPREF9730_RS06065
   Rhea 13236; KEGG R02147; MetaNetX MNXR103345

8. 5-Nucleotidase (IMP), EC 3.1.3.5, 3.1.3.99
   H2O + IMP => Inosine + phosphate  (cytosol)
   Genes: HMPREF9730_RS10955
   Rhea 27721; KEGG R01126; MetaNetX MNXR102030

9. Xanthine phosphoribosyltransferase, reversible, EC 2.4.2.22, 2.4.2.8
   Diphosphate + Xanthosine 5-phosphate <=> 5-Phospho-alpha-D-ribose 1-diphosphate + Xanthine  (cytosol)
   Genes: HMPREF9730_RS01295
   MetaNetX MNXR70076

10. Xanthine:NAD+ Oxidoreductase, EC 1.17.1.4
   H2O + NAD+ + Xanthine => H+ + NADH + Urate  (cytosol)
   Genes: unknown genes and HMPREF9730_RS04835
   MetaNetX MNXR5348

Genes: HMPREF9730_RS04990, HMPREF9730_RS07335, HMPREF9730_RS10955, HMPREF9730_RS06065, HMPREF9730_RS01295, HMPREF9730_RS04835

Subsystem: Purine catabolism